Pathway: Nitrogen metabolism - Frankliniella occidentalis (western flower thrips)
KEGG pathway foc00910
Organism: Frankliniella occidentalis (western flower thrips) (Eukaryotes > Animals > Insects > other Insecta)
Projected from a reference pathway through KEGG orthologs, so not all of it need apply to this organism.
Class: Metabolism > Energy metabolism

Reactions:
Ammonia => L-Glutamine. ATP + L-Glutamate + Ammonia <=> ADP + Orthophosphate + L-Glutamine (R00253, EC 6.3.1.2). Catalysed by glutamine synthetase: Gs2 (113218024).
L-Glutamate <=> Ammonia. L-Glutamate + NAD+ + H2O <=> 2-Oxoglutarate + Ammonia + NADH + H+ (R00243, EC 1.4.1.3). Catalysed by glutamate dehydrogenase (NAD(P)+): 113202773, Gdh (113211330).
L-Glutamate <=> Ammonia. L-Glutamate + NADP+ + H2O <=> 2-Oxoglutarate + Ammonia + NADPH + H+ (R00248, EC 1.4.1.3). Catalysed by glutamate dehydrogenase (NAD(P)+): 113202773, Gdh.
L-Glutamine => L-Glutamate. 2 L-Glutamate + NAD+ <=> L-Glutamine + 2-Oxoglutarate + NADH + H+ (R00093, EC 1.4.1.14). Catalysed by glutamate synthase (NADH): 113206005.
CO2 => HCO3-. HCO3- + H+ <=> CO2 + H2O (R10092, EC 4.2.1.1). Catalysed by carbonic anhydrase: 113202495; carbonic anhydrase: CAHbeta (113216899).
